Triacylglycerol biosynthesis in Streptomyces antimycoticus

Class: Glycerolipid metabolism. Proteins placed by automatic annotation (unreviewed entries).

Other members. Genes: SANT12839_080770 (A0A4D4KE07)
